Bradyrhizobium guangdongense CCBAU 51649
========================================

Carbohydrate-active enzymes of this genome, by CAZy family (locus or protein name [GenBank protein]).
Taxonomy ID: 1325090
Lineage: cellular organisms; Bacteria; Pseudomonadati; Pseudomonadota; Alphaproteobacteria; Hyphomicrobiales; Nitrobacteraceae; Bradyrhizobium
Glycoside Hydrolases (GH) in 49 proteins; GlycosylTransferases (GT) in 59 proteins; Carbohydrate Esterases (CE) in 8 proteins; Carbohydrate-Binding Modules (CBM) in 5 proteins

GH1
  X265_11490 [QAU38238.1]
  X265_27605 [QAU41028.1]
GH3
  X265_04590 [QAU37048.1]
  X265_32750 [QAU41924.1]
GH4
  X265_27630 [QAU42956.1]
GH10
  X265_29865 [QAU41425.1]
GH13
  X265_09410 [QAU37873.1]
  X265_09385 (TreY) [QAU37868.1]
  X265_09405 (TreS) [QAU37872.1]
  X265_35465 [QAU42390.1]
  X265_35470 [QAU43117.1]
  X265_24660 [QAU40511.1]
GH15
  X265_03390 [QAU36849.1]
  X265_09420 [QAU37875.1]
GH16
  X265_31210 (fragment) [QAU41657.1]
  X265_31220 (fragment) [QAU41659.1]
GH17
  X265_19830 [QAU42811.1]
GH17+GT2
  X265_19840 [QAU39663.1]
GH23
  X265_09945 [QAU37970.1]
  X265_36270 [QAU43189.1]
  X265_16020 [QAU42731.1]
  X265_12730 [QAU42665.1]
  X265_21700 [QAU39992.1]
  X265_20465 [QAU39772.1]
  X265_06080 [QAU42547.1]
  X265_21990 [QAU40042.1]
  X265_27310 [QAU40979.1]
GH28
  X265_37235 [QAU43303.1]
GH50
  X265_27600 [QAU41027.1]
GH77
  X265_09415 (MalQ) [QAU37874.1]
GH88
  X265_40335 [QAU43808.1]
GH102
  X265_01025 [QAU42446.1]
GH103
  X265_09780 [QAU37939.1]
  X265_06915 [QAU37440.1]
  X265_28890 [QAU41252.1]
  X265_24005 [QAU40392.1]
  X265_31055 [QAU41627.1]
  X265_20205 [QAU39727.1]
  X265_18450 [QAU39421.1]
GH130
  X265_03760 [QAU36910.1]
GH172
  X265_24025 [QAU40396.1]
GH176
  X265_27105 [QAU40946.1]
GH186
  X265_03400 [QAU36851.1]
  X265_23225 [QAU40260.1]
GHnc
  X265_08975 [QAU37795.1]
  X265_04705 [QAU37067.1]
GT2
  NodC, partial (fragment) [ASU06186.1]
  X265_03405 [QAU36852.1]
  X265_37160 (NodC) [QAU43293.1]
  X265_13040 [QAU38494.1]
  X265_13140 [QAU38513.1]
  X265_31920 [QAU41778.1]
  X265_32120 [QAU43046.1]
  X265_15485 [QAU38922.1]
  X265_18930 [QAU39505.1]
  X265_23220 [QAU40259.1]
  X265_28830 [QAU41243.1]
  X265_29315 [QAU41327.1]
  X265_13045 [QAU38495.1]
  X265_32125 [QAU41812.1]
GT4
  X265_03435 [QAU36858.1]
  X265_08400 [QAU37693.1]
  X265_03765 [QAU36911.1]
  X265_18090 (fragment) [QAU42782.1]
  X265_11855 [QAU38297.1]
  X265_13130 [QAU38511.1]
  X265_13015 [QAU38490.1]
  X265_10035 [QAU37985.1]
  X265_14185 [QAU38694.1]
  X265_27115 [QAU40948.1]
  X265_21355 [QAU42839.1]
  X265_13650 [QAU38598.1]
  X265_12990 [QAU38485.1]
  X265_14030 [QAU42691.1]
  X265_18100 [QAU39355.1]
  X265_29270 [QAU41318.1]
  X265_29290 [QAU41322.1]
  X265_29285 [QAU41321.1]
  X265_29275 [QAU41319.1]
GT5
  X265_10865 [QAU38131.1]
  X265_26975 [QAU40925.1]
GT9
  X265_14045 (WaaF) [QAU38670.1]
GT19
  X265_20740 (LpxB) [QAU39821.1]
GT20
  X265_02640 [QAU36713.1]
GT23
  X265_37190 [QAU43298.1]
GT26
  X265_32140 [QAU41815.1]
  X265_13050 [QAU38496.1]
GT28
  X265_10200 (MurG) [QAU38013.1]
GT30
  X265_31860 [QAU41769.1]
GT32
  X265_01775 [QAU36556.1]
GT35
  X265_04340 [QAU37004.1]
GT39
  X265_29075 [QAU42986.1]
GT51
  X265_35425 [QAU42384.1]
  X265_18060 [QAU39350.1]
  X265_18915 (PbpC) [QAU42794.1]
  X265_25475 [QAU40653.1]
  X265_35250 [QAU42353.1]
GT119
  X265_10195 (FtsW) [QAU38012.1]
GT121
  X265_14060 [QAU42693.1]
  X265_18085 [QAU39353.1]
GTnc
  X265_14070 [QAU42694.1]
  X265_13820 [QAU38630.1]
  X265_28485 [QAU41179.1]
  X265_25695 [QAU40691.1]
CE4
  X265_01450 [QAU36497.1]
  X265_17310 [QAU42759.1]
  X265_37155 (NodB) [QAU43835.1]
  X265_11670 (PuuE) [QAU38266.1]
  X265_22145 [QAU40070.1]
  X265_22150 [QAU40071.1]
CE8
  X265_37240 [QAU43304.1]
CE11
  X265_10235 [QAU38020.1]
CBM48+GH13
  X265_09390 (TreZ) [QAU37869.1]
  X265_09395 (GlgX) [QAU37870.1]
  X265_09400 [QAU37871.1]
CBM50
  X265_02450 [QAU36677.1]
CBM50+CBM50
  X265_20275 [QAU39740.1]